# L484_025107 targets

Organism: Morus notabilis
Source: PlantRegMap
Method: promoter motif matches that lie in conserved elements or pass the FunTFBS conservation filter

Targets with a functional binding site (FunTFBS) (20):
L484_001515, L484_002892, L484_003246, L484_005188, L484_005288, L484_005637, L484_007845, L484_011127, L484_011961, L484_012147, L484_012435, L484_012774, L484_012958, L484_013589, L484_014162, L484_015235, L484_015737, L484_019626, L484_020803, L484_021083

Targets with a motif in a conserved element (33):
L484_026364, L484_008684, L484_017546, L484_020237, L484_025255, L484_007786, L484_004989, hypothetical, L484_013149, L484_002711, L484_022075, L484_022952, L484_010261, L484_006216, L484_003016, L484_008688, L484_022080, L484_024773, L484_009249, L484_027009, L484_009720, L484_006475, L484_017590, L484_004300, L484_022438,
L484_000839, L484_016034, L484_013189, L484_017837, L484_011286, L484_014859, L484_006473, L484_003850
